Alpha-ribazole biosynthesis in Bradyrhizobium cytisi

Class: Nucleoside biosynthesis. Proteins placed by automatic annotation (unreviewed entries).

Sub-pathway: alpha-ribazole from 5,6-dimethylbenzimidazole
Step 1 of 2: nicotinate-nucleotide--dimethylbenzimidazole phosphoribosyltransferase (EC 2.4.2.21). Genes: cobT (FXB38_35005, A0A5S4W015)
  5,6-dimethylbenzimidazole + nicotinate beta-D-ribonucleotide = alpha-ribazole 5'-phosphate + nicotinate + H(+) [RHEA:11196]
